MapMan bin: Polyamine metabolism > polyamine degradation > FAD-dependent polyamine oxidase activities
Species: Capsicum annuum
Database: MapMan bin assignment (PLAZA 5.0)
Identifier: 8.5.2
Parent bin: Polyamine metabolism > polyamine degradation
Child terms with annotated genes: Polyamine metabolism > polyamine degradation > FAD-dependent polyamine oxidase activities > cytosolic polyamine oxidase (PAO1) (1); Polyamine metabolism > polyamine degradation > FAD-dependent polyamine oxidase activities > peroxisomal polyamine oxidase (PAO2/3/4) (4); Polyamine metabolism > polyamine degradation > FAD-dependent polyamine oxidase activities > polyamine oxidase (PAO5) (4)

Polyamine metabolism > polyamine degradation > FAD-dependent polyamine oxidase activities > cytosolic polyamine oxidase (PAO1) (1):
- CAN.G219.59

Polyamine metabolism > polyamine degradation > FAD-dependent polyamine oxidase activities > peroxisomal polyamine oxidase (PAO2/3/4) (4):
- CAN.G1067.1
- CAN.G1664.3
- CAN.G809.98
- CAN.G819.3

Polyamine metabolism > polyamine degradation > FAD-dependent polyamine oxidase activities > polyamine oxidase (PAO5) (4):
- CAN.G1241.23
- CAN.G1785.2
- CAN.G25.8
- CAN.G4193.1
